Phosphatidylglycerol biosynthesis in Vescimonas coprocola

Class: Phospholipid metabolism. Proteins placed by automatic annotation (unreviewed entries).

Sub-pathway: phosphatidylglycerol from CDP-diacylglycerol
Step 1 of 2: CDP-diacylglycerol--glycerol-3-phosphate 1-phosphatidyltransferase (EC 2.7.8.5). Genes: pgsA_1 (MM50RIKEN_02230, A0A810PXS4)
  a CDP-1,2-diacyl-sn-glycerol + sn-glycerol 3-phosphate = a 1,2-diacyl-sn-glycero-3-phospho-(1'-sn-glycero-3'-phosphate) + CMP + H(+) [RHEA:12593]

Not placed at a step:
Other members. Genes: pgsA_2 (MM50RIKEN_14640, A0A810Q880)
